Flp/Tad pili in Tsukamurella paurometabola DSM 20162

Genome GCF_000092225.1 (Actinomycetota); 5 of 12 orthologous groups present.

- CpaB, Flp/Tad pilus assembly protein CpaB/RcpC (COG3745): TPAU_RS16360 (WP_013127859.1, 218 aa)
- CpaE, Flp/Tad pilus assembly ATPase CpaE/TadZ, contains N-terminal REC/TadZ_N domain (COG4963): TPAU_RS19525 (WP_013128476.1, 355 aa)
- CpaF, Flp/Tad pilus assembly ATPase CpaF/TadA (COG4962): TPAU_RS19520 (WP_013128475.1, 393 aa)
- TadB, Flp/Tad pilus assembly platform protein TadB (COG4965): TPAU_RS19515 (WP_013128474.1, 269 aa)
- TadC, Flp/Tad pilus assembly platform protein TadC (COG2064): TPAU_RS19510 (WP_013128473.1, 197 aa)
Not found in this genome: CpaA (COG4960), CpaC (COG4964), Flp (COG3847), RcpB (COG6008), TadD (COG5010), TadE (COG4961), TadF (COG6007)
